Neuroactive ligand signaling - Cinclus cinclus (white-throated dipper)
KEGG pathway ccic04082
Organism: Cinclus cinclus (white-throated dipper) (Eukaryotes > Animals > Birds > Passeriformes)
Derived from the reference map by orthology, which does not show that the pathway is active here.
Only part of this genome's gene assignments is listed here.
Class: Environmental Information Processing > Signaling molecules and interaction

## Interactions and regulation (reference wiring, genes placed by orthology)
- Key: -> activation, -| inhibition, => induced expression, =| repressed expression, --- binding, -+- dissociation, ..> indirect effect, -/- lost interaction, ... state change.
- L-Glutamate is linked to GRM1/GRM5, GRM2 group (GRM2, GRM3, GRM4, GRM7, GRM8, 134055555 [GRM6]), GRIN3A group (GRIN3A, GRIN3B, GRIN1, GRIN2A, GRIN2B, GRIN2C), GRIA1 group (GRIA1, GRIA2, GRIA3, GRIA4), GRIK1 group (GRIK1, GRIK2, GRIK3, GRIK4, 134057443 [GRIK5]) and SLC1A1 group (SLC1A1, SLC1A2, SLC1A3, SLC1A7, 134054275 [SLC1A6], 134054244 [SLC1A7]) (relation type not given)
- GRM1/GRM5 -> 134056145 [GNAQ]; GNAS
- 134056145 [GNAQ] -> PLCB1/PLCB4/PLCB2
- PLCB1/PLCB4/PLCB2 is linked to PRKCA/PRKCB via Diacylglycerol
- GNAS -> ADCY1 group (ADCY1, ADCY2, ADCY3, ADCY5, ADCY6, ADCY7, ADCY8, ADCY9)
- ADCY1 group is linked to PRKACB via 3',5'-Cyclic AMP
- GRM2 group -> GNB5 group (GNB5, GNAI1, GNAI2, GNAI3, GNB1, GNG3, GNG4, GNG5, GNG7, GNG10, GNGT2, GNG13, GNG12, 134048500 [GNAO], 134045272 [GNG11])
- GNB5 group -| ADCY2 group (ADCY1, ADCY2, ADCY3, ADCY5, ADCY6, ADCY7, ADCY8, ADCY9, 134042467 [GABRR])
- Calcium cation/Sodium cation is linked to GRIN3A group (relation type not given)
- Sodium cation is linked to GRIA1 group (relation type not given)
- L-Adrenaline/L-Noradrenaline is linked to ADRA1D/ADRA1B/ADRA1A, ADRB1/ADRB2, ADRA2A/ADRA2C/134049569 [ADRA2C] and SLC6A2 (relation type not given)
- ADRA1D/ADRA1B/ADRA1A -> GNA11/134056145 [GNAQ]
- GNA11/134056145 [GNAQ] -> PLCB1/PLCB4/PLCB2
- ADRA2A/ADRA2C/134049569 [ADRA2C] -> GNB5 group
- GNB5 group -| ADCY1 group
- ADRB1/ADRB2 -> GNAS
- L-Adrenaline/L-Noradrenaline is linked to SLC18A2/SLC18A1 (relation type not given)
- Sodium cation/Calcium cation is linked to GRIK1 group (relation type not given)
- L-Glutamate is linked to SLC17A8/SLC17A6/SLC17A7 (relation type not given)
- Histamine is linked to HRH1 and HRH2/134044140 [HRH2] (relation type not given)
- HRH2/134044140 [HRH2] -> GNAS
- HRH1 -> GNA11/134056145 [GNAQ]
- Histamine is linked to SLC18A2/SLC18A1 (relation type not given)
- 4-Aminobutanoate is linked to GABBR2/GABBR1, GABRA5 group (GABRA5, GABRA2, GABRA4, GABRA1, GABRA6, GABRA3, GABRB3, GABRB1, GABRB2, GABRD, GABRG3, GABRG1, GABRG2, GABRP, 134042467 [GABRR], 134050249 [GABRE], 134045954 [GABRP], 134050254 [GABRQ]) and SLC6A1 group (SLC6A1, SLC6A11, 134043492 [SLC6A1], 134043491 [SLC6A12], 134043493 [SLC6A13]) (relation type not given)
- GABBR2/GABBR1 -> GNB5 group
- Glycine is linked to GLRA1/GLRB/GLRA3 and SLC6A5/SLC6A9 (relation type not given)
- Cl- is linked to GLRA1/GLRB/GLRA3 (relation type not given)
- 4-Aminobutanoate is linked to SLC32A1/134041813 [SLC32A] (relation type not given)
- ATP/ADP/UTP is linked to P2RY2/P2RY4/134043565 [P2RY1] (relation type not given)
- P2RY2/P2RY4/134043565 [P2RY1] -> GNA11/134056145 [GNAQ]
- Acetylcholine is linked to CHRM3/CHRM5, CHRM2/CHRM4 and CHRNA3 group (CHRNA3, CHRNA4, CHRFAM7A, CHRNB2, CHRNB4, CHRNA6, 134056485 [CHRNA7]) (relation type not given)
- CHRM2/CHRM4 -> GNB5 group
- CHRM3/CHRM5 -> GNA11/134056145 [GNAQ]
- Glycine is linked to SLC32A1/134041813 [SLC32A] (relation type not given)
- ADP/UDP-glucose is linked to P2RY13/P2RY12 (relation type not given)
- P2RY13/P2RY12 -> GNB5 group
- ATP is linked to P2RX3 group (P2RX3, P2RX4, P2RX5, P2RX6, 134045046 [P2RX3]) (relation type not given)
- ATP is linked to ADORA1/ADORA3 (relation type not given)
- ADORA1/ADORA3 -> GNAS
- Adenosine is linked to ADORA2A/ADORA2B (relation type not given)
- ADORA2A/ADORA2B -> GNB5 group
- Sodium cation/Calcium cation is linked to P2RX3 group (relation type not given)
- 134055723 [ACHE] is linked to CHAT via Choline
- CHAT is linked to SLC18A3 via Acetylcholine
- Sodium cation/Calcium cation is linked to CHRNA3 group (relation type not given)
- POMC -> MC3R/MC4R
- MC3R/MC4R -> GNAS
- Dopamine is linked to DRD1, DRD5/134054606 [DRD5] and DRD2/DRD3/DRD4 (relation type not given)
- DRD1 -> 134056145 [GNAQ]
- DRD2/DRD3/DRD4 -> GNB5 group
- GNB5 group -| ADCY5
- DRD5/134054606 [DRD5] -> GNAL/GNAS
- GNAL/GNAS -> ADCY5
- ADCY5 is linked to PRKACB via 3',5'-Cyclic AMP
- Dopamine is linked to SLC18A2/SLC18A1 (relation type not given)
- AGRP -| MC3R/MC4R
- POMC -> OGFRL1 group (OGFRL1, OGFR, OPRD1, OPRK1, OPRL1, OPRM1)
- OGFRL1 group -> GNB5 group
- PDYN -> OGFRL1 group
- TAC1 -> TACR1
- TACR1 -> GNA11/134056145 [GNAQ]
- Serotonin is linked to HTR2B/HTR2C/HTR2A, HTR4 group (HTR4, HTR6, HTR7, 134044176 [HTR7]), HTR1E group (HTR1E, HTR1B, HTR1D, HTR1F, HTR1A, HTR5A, 134047370 [HTR5]), 134053536 [HTR3] and SLC6A4/134050773 [SLC6A4] (relation type not given)
- HTR1E group -> GNB5 group
- HTR4 group -> GNAS
- HTR2B/HTR2C/HTR2A -> GNA11/134056145 [GNAQ]
- TAC1 -> TACR2
- TACR2 -> GNA11/134056145 [GNAQ]
- TACR3 -> GNA11/134056145 [GNAQ]
- Sodium cation is linked to 134053536 [HTR3] (relation type not given)
- Serotonin is linked to SLC18A2/SLC18A1 (relation type not given)

## Genes
- CHAT (134046440): (RefSeq) choline O-acetyltransferase [K00623; EC 2.3.1.6]
- 134055723: LOW QUALITY PROTEIN: acetylcholinesterase-like [K01049; EC 3.1.1.7]
- PRKCA (134051975): (RefSeq) protein kinase C alpha type isoform X1 [K02677; EC 2.7.11.13]
- CHRM2 (134043340): muscarinic acetylcholine receptor M2 [K04130]
- CHRM3 (134041901): muscarinic acetylcholine receptor M3 [K04131]
- CHRM4 (134045314): muscarinic acetylcholine receptor M4 [K04132]
- CHRM5 (134045260): muscarinic acetylcholine receptor M5 [K04133]
- ADRA1A (134054711): adrenergic receptor alpha-1A [K04135]
- ADRA1B (134049626): adrenergic receptor alpha-1B [K04136]
- ADRA1D (134044182): adrenergic receptor alpha-1D [K04137]
- ADRA2A (134046156): adrenergic receptor alpha-2A [K04138]
- ADRA2C (134044229): adrenergic receptor alpha-2C [K04140]
- 134049569: adrenergic receptor alpha-2C [K04140]
- ADRB1 (134045906): adrenergic receptor beta-1 [K04141]
- ADRB2 (134049500): adrenergic receptor beta-2 [K04142]
- DRD1 (134049635): dopamine receptor D1 [K04144]
- DRD2 (134053569): dopamine receptor D2 [K04145]
- DRD3 (134056110): dopamine receptor D3 [K04146]
- DRD4 (134045277): dopamine receptor D4 [K04147]
- HRH1 (134048825): histamine receptor H1 [K04149]
- 134044140: histamine receptor H2 [K04150]
- HRH2 (134049709): histamine receptor H2 [K04150]
- HTR1E (134041714): 5-hydroxytryptamine receptor 1 [K04153]
- HTR1B (134042449): 5-hydroxytryptamine receptor 1 [K04153]
- HTR1D (134053831): 5-hydroxytryptamine receptor 1 [K04153]
- HTR1F (134055270): 5-hydroxytryptamine receptor 1 [K04153]
- HTR1A (134056577): 5-hydroxytryptamine receptor 1 [K04153]
- HTR2B (134047587): 5-hydroxytryptamine receptor 2 [K04157]
- HTR2C (134050050): 5-hydroxytryptamine receptor 2 [K04157]
- HTR2A (134057758): 5-hydroxytryptamine receptor 2 [K04157]
- HTR4 (134049504): 5-hydroxytryptamine receptor 4 [K04160]
- HTR5A (134044508): 5-hydroxytryptamine receptor 5 [K04161]
- 134047370: 5-hydroxytryptamine receptor 5 [K04161]
- HTR6 (134052773): 5-hydroxytryptamine receptor 6 [K04162]
- 134044176: 5-hydroxytryptamine receptor 7 [K04163]
- HTR7 (134046256): 5-hydroxytryptamine receptor 7 [K04163]
- MC3R (134051326): melanocortin 3 receptor [K04201]
- MC4R (134047978): melanocortin 4 receptor [K04202]
- OPRD1 (134053845): delta-type opioid receptor [K04213]
- OPRK1 (134049322): kappa-type opioid receptor [K04214]
- OPRM1 (134041851): mu-type opioid receptor [K04215]
- OPRL1 (134051201): nociceptin receptor [K04216]
- TACR1 (134054768): tachykinin receptor 1 [K04222]
- TACR2 (134046135): tachykinin receptor 2 [K04223]
- TACR3 (134044549): tachykinin receptor 3 [K04224]
- ADORA1 (134054112): adenosine receptor A1 [K04265]
- ADORA2A (134050983): adenosine receptor A2a [K04266]
- ADORA2B (134052609): adenosine receptor A2b [K04267]
- ADORA3 (134054116): adenosine receptor A3 [K04268]
- P2RY2 (134058180): P2Y purinoceptor 2 [K04269]
- 134043565: P2Y purinoceptor 1-like [K04270]
- P2RY4 (134050188): P2Y purinoceptor 4 [K04271]
- P2RY12 (134047859): P2Y purinoceptor 12 [K04298]
- PRKACB (134046983): (RefSeq) cAMP-dependent protein kinase catalytic subunit beta isoform X1 [K04345; EC 2.7.11.11]
- GNG12 (134046647): guanine nucleotide-binding protein G(I)/G(S)/G(O) subunit gamma-12 [K04347]
- 134048500: uncharacterized protein LOC134048500 [K04534]
- GNB1 (134052881): guanine nucleotide-binding protein G(I)/G(S)/G(T) subunit beta-1 [K04536]
- GNB5 (134049343): guanine nucleotide-binding protein subunit beta-5 [K04539]
- GNG3 (134055662): guanine nucleotide-binding protein G(I)/G(S)/G(O) subunit gamma-3 [K04540]
- GNG4 (134041942): guanine nucleotide-binding protein G(I)/G(S)/G(O) subunit gamma-4 [K04541]
- GNG5 (134046531): guanine nucleotide-binding protein G(I)/G(S)/G(O) subunit gamma-5 [K04542]
- GNG7 (134054538): guanine nucleotide-binding protein G(I)/G(S)/G(O) subunit gamma-7 [K04543]
- GNG10 (134056377): guanine nucleotide-binding protein G(I)/G(S)/G(O) subunit gamma-10 [K04545]
- 134045272: guanine nucleotide-binding protein G(I)/G(S)/G(O) subunit gamma-11 [K04546]
- GNG13 (134050678): guanine nucleotide-binding protein G(I)/G(S)/G(O) subunit gamma-13 [K04547]
- GNGT2 (134053380): guanine nucleotide-binding protein G(I)/G(S)/G(O) subunit gamma-T2 [K04549]
- GRM1 (134042566): metabotropic glutamate receptor 1 [K04603]
- GRM5 (134041171): metabotropic glutamate receptor 5 [K04604]
- GRM2 (134048640): metabotropic glutamate receptor 2 [K04605]
- GRM3 (134042911): metabotropic glutamate receptor 3 [K04606]
- GRM4 (134053983): metabotropic glutamate receptor 4 [K04607]
- 134055555: metabotropic glutamate receptor 6 [K04608]
- GRM7 (134048753): metabotropic glutamate receptor 7 [K04609]
- GRM8 (134043511): metabotropic glutamate receptor 8 [K04610]
- GABBR2 (134048524): gamma-aminobutyric acid type B receptor [K04615]
- GABBR1 (134055824): gamma-aminobutyric acid type B receptor [K04615]
- GNAI1 (134042905): guanine nucleotide-binding protein G(i) subunit alpha [K04630]
- GNAI2 (134048716): guanine nucleotide-binding protein G(i) subunit alpha [K04630]
- GNAI3 (134053994): guanine nucleotide-binding protein G(i) subunit alpha [K04630]
- GNAS (134051186): guanine nucleotide-binding protein G(s) subunit alpha [K04632]
- GNAL (134041344): guanine nucleotide-binding protein G(olf) subunit alpha [K04633]
- 134056145: guanine nucleotide-binding protein G(q) subunit alpha [K04634]
- GNA11 (134054398): guanine nucleotide-binding protein subunit alpha-11 [K04635]
- CHRNA3 (134048981): nicotinic acetylcholine receptor alpha-3 [K04805]
- CHRNA4 (134051553): nicotinic acetylcholine receptor alpha-4 [K04806]
- CHRNA6 (134056970): nicotinic acetylcholine receptor alpha-6 [K04808]
- CHRFAM7A (134049190): nicotinic acetylcholine receptor alpha-7 [K04809]
- 134056485: nicotinic acetylcholine receptor alpha-7 [K04809]
- CHRNB2 (134055374): nicotinic acetylcholine receptor beta-2 [K04813]
- CHRNB4 (134049318): nicotinic acetylcholine receptor beta-4 [K04815]
- 134053536: 5-hydroxytryptamine receptor 3 [K04819]
- 134043492: solute carrier family 6 (neurotransmitter transporter, GABA) member 1 [K05034]
- SLC6A1 (134048878): solute carrier family 6 (neurotransmitter transporter, GABA) member 1 [K05034]
- SLC6A2 (134048112): solute carrier family 6 (neurotransmitter transporter, noradrenalin) member 2 [K05035]
- 134050773: solute carrier family 6 (neurotransmitter transporter, serotonin) member 4 [K05037]
- SLC6A4 (134052413): solute carrier family 6 (neurotransmitter transporter, serotonin) member 4 [K05037]
- SLC6A5 (134045732): solute carrier family 6 (neurotransmitter transporter, glycine) member 5/9 [K05038]
- SLC6A9 (134046838): solute carrier family 6 (neurotransmitter transporter, glycine) member 5/9 [K05038]
- SLC6A11 (134048590): solute carrier family 6 (neurotransmitter transporter, GABA) member 11 [K05044]
- 134043491: solute carrier family 6 (neurotransmitter transporter, betaine/GABA) member 12 [K05045]
- 134043493: solute carrier family 6 (neurotransmitter transporter, GABA) member 13 [K05046]
- GABRA5 (134041308): gamma-aminobutyric acid receptor subunit alpha [K05175]
- GABRA2 (134044320): gamma-aminobutyric acid receptor subunit alpha [K05175]
- GABRA4 (134044321): gamma-aminobutyric acid receptor subunit alpha [K05175]
- GABRA1 (134049706): gamma-aminobutyric acid receptor subunit alpha [K05175]
- GABRA6 (134049708): gamma-aminobutyric acid receptor subunit alpha [K05175]
- GABRA3 (134050253): gamma-aminobutyric acid receptor subunit alpha [K05175]
- GABRB3 (134041307): gamma-aminobutyric acid receptor subunit beta [K05181]
- GABRB1 (134044322): gamma-aminobutyric acid receptor subunit beta [K05181]
- GABRB2 (134049533): gamma-aminobutyric acid receptor subunit beta [K05181]
- GABRD (134052841): gamma-aminobutyric acid receptor subunit delta [K05184]
- 134050249: gamma-aminobutyric acid receptor subunit epsilon [K05185]
- GABRG3 (134041306): gamma-aminobutyric acid receptor subunit gamma [K05186]
- GABRG1 (134044318): gamma-aminobutyric acid receptor subunit gamma [K05186]
- GABRG2 (134049707): gamma-aminobutyric acid receptor subunit gamma [K05186]
- 134045954: gamma-aminobutyric acid receptor subunit pi [K05189]
- GABRP (134049632): gamma-aminobutyric acid receptor subunit pi [K05189]
- 134042467: gamma-aminobutyric acid receptor subunit rho-1 [K05190]
- 134050254: gamma-aminobutyric acid receptor subunit theta [K05192]
- GLRA1 (134049466): glycine receptor alpha-1 [K05193]
- GLRA3 (134044395): glycine receptor alpha-3 [K05195]
- GLRB (134044485): glycine receptor beta [K05196]
- GRIA1 (134049696): glutamate receptor 1 [K05197]
- GRIA2 (134044487): glutamate receptor 2 [K05198]
- GRIA3 (134050185): glutamate receptor 3 [K05199]
- GRIA4 (134057615): glutamate receptor 4 [K05200]
- GRIK1 (134054962): glutamate receptor, ionotropic kainate 1 [K05201]
- GRIK2 (134042480): glutamate receptor, ionotropic kainate 2 [K05202]
- GRIK3 (134053910): glutamate receptor, ionotropic kainate 3 [K05203]
- GRIK4 (134053679): glutamate receptor, ionotropic kainate 4 [K05204]
- 134057443: glutamate receptor, ionotropic kainate 5 [K05205]
- GRIN1 (134051597): glutamate receptor ionotropic, NMDA 1 [K05208]
- GRIN2A (134050436): glutamate receptor ionotropic, NMDA 2A [K05209]
- GRIN2B (134043660): glutamate receptor ionotropic, NMDA 2B [K05210]
- GRIN2C (134052039): glutamate receptor ionotropic, NMDA 2C [K05211]
- GRIN3A (134056682): glutamate receptor ionotropic, NMDA 3A [K05213]
- GRIN3B (134054458): glutamate receptor ionotropic, NMDA 3B [K05214]
- 134045046: P2X purinoceptor 3 [K05217]
- P2RX3 (134045760): P2X purinoceptor 3 [K05217]
- P2RX4 (134050833): P2X purinoceptor 4 [K05218]
- P2RX5 (134052417): P2X purinoceptor 5 [K05219]
- P2RX6 (134050892): P2X purinoceptor 6 [K05221]
- POMC (134042365): proopiomelanocortin [K05228]
- AGRP (134048434): agouti related protein [K05231]
- TAC1 (134045396): tachykinin 1 [K05239]
- SLC1A1 (134056098): excitatory amino acid transporter 3 [K05612]
- SLC1A2 (134044869): solute carrier family 1 (glial high affinity glutamate transporter), member 2 [K05613]
- SLC1A3 (134056099): solute carrier family 1 (glial high affinity glutamate transporter), member 3 [K05614]
- 134054275: solute carrier family 1 (high affinity glutamate/aspartate transporter), member 6 [K05617]
- SLC1A7 (134046568): solute carrier family 1 (glutamate transporter), member 7 [K05618]
- 134054244: solute carrier family 1 (glutamate transporter), member 7 [K05618]
- DRD5 (134044256): dopamine receptor D5 [K05840]
- 134054606: dopamine receptor D5 [K05840]
- PLCB1 (134042760): (RefSeq) 1-phosphatidylinositol 4,5-bisphosphate phosphodiesterase beta-1 [K05858; EC 3.1.4.11]
- PLCB4 (134042761): (RefSeq) 1-phosphatidylinositol 4,5-bisphosphate phosphodiesterase beta-4 [K05858; EC 3.1.4.11]
- PLCB2 (134045843): (RefSeq) 1-phosphatidylinositol 4,5-bisphosphate phosphodiesterase beta-2 isoform X1 [K05858; EC 3.1.4.11]
- ADCY1 (134045806): (RefSeq) adenylate cyclase type 1 [K08041; EC 4.6.1.1]
- ADCY2 (134052671): (RefSeq) adenylate cyclase type 2 [K08042; EC 4.6.1.1]
- ADCY3 (134042364): (RefSeq) adenylate cyclase type 3 [K08043; EC 4.6.1.1]
- ADCY5 (134047197): (RefSeq) adenylate cyclase type 5 [K08045; EC 4.6.1.1]
- ADCY6 (134054874): (RefSeq) adenylate cyclase type 6 isoform X1 [K08046; EC 4.6.1.1]
- ADCY7 (134048324): (RefSeq) adenylate cyclase type 7 [K08047; EC 4.6.1.1]
- ADCY8 (134043451): (RefSeq) LOW QUALITY PROTEIN: adenylate cyclase type 8 [K08048; EC 4.6.1.1]
- ADCY9 (134050688): (RefSeq) adenylate cyclase type 9 isoform X1 [K08049; EC 4.6.1.1]
- SLC18A2 (134046358): MFS transporter, DHA1 family, solute carrier family 18 (vesicular amine transporter), member A1/2 [K08155]
- SLC18A1 (134054660): MFS transporter, DHA1 family, solute carrier family 18 (vesicular amine transporter), member A1/2 [K08155]
- P2RY13 (134047856): P2Y purinoceptor 13 [K08388]
- SLC17A8 (134043266): MFS transporter, ACS family, solute carrier family 17 (sodium-dependent inorganic phosphate cotransporter), member 6/7/8 [K12302]
- SLC17A6 (134044947): MFS transporter, ACS family, solute carrier family 17 (sodium-dependent inorganic phosphate cotransporter), member 6/7/8 [K12302]
- SLC17A7 (134056048): MFS transporter, ACS family, solute carrier family 17 (sodium-dependent inorganic phosphate cotransporter), member 6/7/8 [K12302]
- 134057333: solute carrier family 5 (high affinity choline transporter), member 7 [K14387]
- SLC5A7 (134058011): solute carrier family 5 (high affinity choline transporter), member 7 [K14387]
- SLC18A3 (134045914): MFS transporter, DHA1 family, solute carrier family 18 (vesicular acetylcholine transporter), member A3 [K14636]
- 134041813: solute carrier family 32 (vesicular inhibitory amino acid transporter) [K15015]
- SLC32A1 (134051461): solute carrier family 32 (vesicular inhibitory amino acid transporter) [K15015]
- PDYN (134051469): proenkephalin B (prodynorphin) [K15840]
- PRKCB (134050287): (RefSeq) protein kinase C beta type isoform X1 [K19662; EC 2.7.11.13]
- OGFRL1 (134041682): opioid growth factor receptor [K27951]
- OGFR (134051530): opioid growth factor receptor [K27951]
